# Tryptophan metabolism - Denitrovibrio acetiphilus
KEGG pathway dap00380
Organism: Denitrovibrio acetiphilus (Prokaryotes > Bacteria > Deferribacterota > Denitrovibrio)
Derived from the reference map by orthology, which does not show that the pathway is active here.
Class: Metabolism > Amino acid metabolism

[Reactions]
3-Hydroxyanthranilate => Cinnavalininate. 2 3-Hydroxyanthranilate + 4 Oxygen <=> Cinnavalininate + 2 Superoxide + 2 Hydrogen peroxide + 2 H+ (R02670, EC 1.11.1.6). Catalysed by catalase: Dacet_1724.
2-Oxoadipate => Glutaryl-CoA. 2-Oxoadipate + CoA + NAD+ <=> Glutaryl-CoA + CO2 + NADH + H+ (R01933, EC 1.2.1.-). Catalysed by dihydrolipoyl dehydrogenase: Dacet_1440.
Acetoacetyl-CoA => Acetyl-CoA. 2 Acetyl-CoA <=> CoA + Acetoacetyl-CoA (R00238, EC 2.3.1.9). Catalysed by acetyl-CoA C-acetyltransferase: Dacet_2513.
